secondary metabolism > isoprenoids > mevalonate pathway > geranyl diphosphate synthase;secondary metabolism > isoprenoids > non-mevalonate pathway > geranylgeranyl pyrophosphate synthase
Chlamydomonas reinhardtii, MapMan bin assignment (MapMan 3, JGI v5.5)

Parent bin: secondary metabolism > isoprenoids > mevalonate pathway > geranyl diphosphate synthase;secondary metabolism > isoprenoids > non-mevalonate pathway

Genes assigned to this bin (1):
- CHLRE_12g511700v5 (uncharacterized protein)
